EMBL GEMs Desulfomonile tiedjei DSM 6799: NAD Metabolism
Organism: Desulfomonile tiedjei DSM 6799
5 reactions and 4 genes.
The model file names no subsystems; reactions are grouped by the subsystem or pathway that their identifiers have in BiGG, VMH, KEGG or MetaCyc, so a group may be only a fragment of its pathway.

1. Nicotinamide ribonucleotide phosphohydrolase, EC 3.1.3.5
   H2O + NMN → Phosphate + N Ribosylnicotinamide C11H15N2O5  (cytosol)
   Genes: WP_014811401.1 or WP_014811540.1 or WP_014811812.1

2. Purine nucleoside phosphorylase, EC 2.4.2.1
   Phosphate + N Ribosylnicotinamide C11H15N2O5 ⇌ H+ + Nicotinamide + Alpha-D-Ribose 1-phosphate  (cytosol)
   Genes: WP_014811006.1

3. Nucleotide phosphatase, EC 2.4.2.1
   H+ + Nicotinate + Alpha-D-Ribose 1-phosphate → Phosphate + Nicotinate D-ribonucleoside  (cytosol)
   Genes: WP_014811006.1

4. Nicotinate D-ribonucleotide synthase (ATP), EC 2.7.1.173
   ATP + Nicotinate D-ribonucleoside → ADP + H+ + Nicotinate D-ribonucleotide  (cytosol)
   Genes: WP_014811812.1

5. 5'-nucleotidase, EC 3.1.3.5
   H2O + Nicotinate D-ribonucleotide → Phosphate + Nicotinate D-ribonucleoside  (cytosol)
   Genes: WP_014811401.1 or WP_014811540.1

Genes: WP_014811812.1, WP_014811401.1, WP_014811540.1, WP_014811006.1